Protein modification > phosphorylation > TKL protein kinase superfamily > protein kinase (LRR-XI)
Cucumis sativus, MapMan bin assignment (MapMan store resource 536)

Identifier: 18.4.1.11
Parent bin: Protein modification > phosphorylation > TKL protein kinase superfamily

Genes assigned to this bin (29):
csav3_1g001300, csav3_1g008710, csav3_2g012120, csav3_3g048320, csav3_3g045960, csav3_3g031210, csav3_2g030560, csav3_3g048330, csav3_6g050430, csav3_6g004690, csav3_4g031480, csav3_2g003490, csav3_3g048500, csav3_3g028400, csav3_1g009960, csav3_6g044540, csav3_7g024830, csav3_3g007020, csav3_3g011300, csav3_6g044530, csav3_3g006380, csav3_4g004030, csav3_7g007500, csav3_2g012040, csav3_6g004940,
csav3_7g003120, csav3_7g021540, csav3_1g012600, csav3_3g011350
